Unassigned in Escherichia coli ERR2221112
Subsystem of AGORA2 Escherichia coli ERR2221112, a genome-scale metabolic model of Escherichia coli ERR2221112, version 2.01. It holds 5 reactions and 3 genes.

1. Propanoate:CoA ligase (AMP-forming) irreversible
   ATP + H+ + Propionate => Propinol adenylate + Diphosphate  (cytosol)
   Genes: ERR2221112.contigs.RAST.CDS.1177

2. Propinol Adenylate:Coa Ligase (AMP-Forming) Ec:6.2.1.17 Ec:6.2.1.1
   Propinol adenylate + CoA <=> AMP + H+ + Propanoyl-CoA  (cytosol)
   Genes: ERR2221112.contigs.RAST.CDS.1177

3. ATP:(R)-Glycerate 3-Phosphotransferase Ec:2.7.1.31
   ATP + D-glycerate => 3-Phospho-D-glycerate + ADP + H+  (cytosol)
   Genes: ERR2221112.contigs.RAST.CDS.450

4. Isocitrate:NADP+ Oxidoreductase (Decarboxylating) Ec:1.1.1.42
   Isocitrate + NADP+ <=> oxalatosuccinate(3-) + H+ + NADPH  (cytosol)
   Genes: ERR2221112.contigs.RAST.CDS.1432

5. Oxalosuccinate:NADP+ Oxidoreductase (Decarboxylating) Ec:1.1.1.42
   oxalatosuccinate(3-) + H+ => 2-Oxoglutarate + CO2  (cytosol)
   Genes: ERR2221112.contigs.RAST.CDS.1432

Genes: ERR2221112.contigs.RAST.CDS.1432, ERR2221112.contigs.RAST.CDS.1177, ERR2221112.contigs.RAST.CDS.450